Organism: Solanum pennellii
Source: SpennelliiCyc enzyme list, placed on PMN pathways by enzyme name (computationally predicted pathway/genome database)

Reaction steps:
1. H2O + agmatine => ammonium + N-carbamoylputrescine (EC 3.5.3.12)
   enzyme: agmatine deaminase, encoded by Sopen12g019180
2. 2 H+ + N-carbamoylputrescine + H2O => putrescine + CO2 + ammonium (EC 3.5.1.53)
   enzyme: N-carbamoylputrescine amidohydrolase, encoded by Sopen11g027260
3. S-adenosyl-L-methionine + H+ => S-adenosyl 3-(methylsulfanyl)propylamine + CO2 (EC 4.1.1.50)
   enzyme: S-adenosylmethionine decarboxylase, encoded by Sopen02g034330, Sopen01g005600, Sopen01g032190, Sopen05g006210, Sopen06g019530
4. putrescine + S-adenosyl 3-(methylsulfanyl)propylamine => H+ + spermidine + S-methyl-5'-thioadenosine (EC 2.5.1.16)
   enzyme: spermidine synthase, encoded by Sopen04g013830, Sopen05g001710, Sopen06g018610
5. spermidine + S-adenosyl 3-(methylsulfanyl)propylamine => H+ + spermine + S-methyl-5'-thioadenosine (EC 2.5.1.22)
   enzyme: spermine synthase, encoded by Sopen03g003220
   follows step 3

Genes (11): Sopen12g019180, Sopen11g027260, Sopen02g034330, Sopen01g005600, Sopen01g032190, Sopen05g006210, Sopen06g019530, Sopen04g013830, Sopen05g001710, Sopen06g018610, Sopen03g003220

The pathway described above is: superpathway of polyamine biosynthesis

Identifier: PWYQT-94
Pathway class: Amide, Amidine, Amine, and Polyamine Biosynthesis
Sub-pathways: spermine biosynthesis; spermidine biosynthesis I
Linked pathways: L-arginine -> urea cycle -> L-arginine biosynthesis II (acetyl cycle)
Evidence in the reference record: computational

Summary (from the reference record of this pathway):
General Information: The polyamines (the most common of which are putrescine, spermidine and spermine) are a group of positively charged organic polycations that are involved in many biological processes, including binding to nucleic acids, stabilizing membranes, and stimulating several enzymes. In plants, polyamines have been involved in senescence and morphogenesis [PMID 11537482]. Their specific molecular functions in vivo are however not yet fully understood. putrescine and spermidine are found in all life forms, and spermine is found mostly in eukaryotes. putrescine is formed from L-arginine by arginine decarboxylase (ADC) (this pathway or, putatively, via putrescine biosynthesis I). [Note: putrescine can also be formed directly from L-ornithine by ornithine decarboxylase (ODC; EC 4.1.1.7). However, it has been shown in the literature that Arabidopsis thaliana most likely lacks enzymes catalyzing reaction EC 4.1.1.17 [PMID 11576438] (but is present in other plant species).] There are two flavors of the ADC pathway. In both cases L-arginine is first converted to agmatine by a biosynthetic arginine decarboxylase. However, in enterobacteria and mycobacteria agmatine is converted directly to putrescine by the enzyme agmatinase (this pathway), while in higher plants, Pseudomonas spp., Aeromonas spp., and lactic bacteria, agmatine is first hydrolyzed by agmatine deiminase into N-carbamoylputrescine and ammonia, and putrescine is formed by removal of the ureido group from N-carbamoylputrescine by the enzyme N-carbamoylputrescine amidohydrolase (this pathway). spermidine and spermine are formed by the addition of a propylamine moiety to putrescine and spermidine, catalyzed by aminopropyltransferases termed spermidine and spermine synthase, respectively. The propylamine group is transferred from S-adenosyl 3-(methylthio)propylamine, which is produced by the action of the pyruvoyl-containing enzyme adenosylmethionine decarboxylase. The other product of the aminopropyltransferase reaction is S-methyl-5'-thioadenosine (MTA), which is recycled back to L-methionine. Although, in Arabidopsis, several enzyme have been predicted to have agmanitase activity, allowing the direct conversion of agmatine into putrescine, their activity remains to be confirmed.
